Organism: Physcomitrium patens
Source: MapMan bin assignment (PLAZA 5.0)

Endoplasmic reticulum-plasma membrane transfer (6):
LOC112273516, LOC112276687, LOC112294598, LOC112295816, NTMC2Type1.1, Pp3c23_14990

Endoplasmic reticulum-plastid transfer (27):
LOC112273238, LOC112274105, LOC112275907, LOC112277024, LOC112278991, LOC112279269, LOC112280395, LOC112282209, LOC112282636, LOC112282782, LOC112283002, LOC112283131, LOC112283600, LOC112284466, LOC112284539, LOC112284648, LOC112285367, LOC112288245, LOC112288705, LOC112289394, LOC112291045, LOC112292119, LOC112292121, Pp3c19_8640, Pp3c23_15270,
Pp3c5_23890, Pp3c7_112

Fatty acid export protein (4):
- LOC112274091 (uncharacterized LOC112274091)
- LOC112295030 (uncharacterized LOC112295030)
- LOC112296081 (uncharacterized LOC112296081)
- Pp3c25_1060

Peroxisomal fatty acid transporter (2):
LOC112291375 Pp3c17_11810

Fatty acid transporter (1):
LOC112291235

MapMan bin: Lipid metabolism > lipid trafficking
Identifier: 5.8
Parent bin: Lipid metabolism
Child terms with annotated genes: Lipid metabolism > lipid trafficking > endoplasmic reticulum-plasma membrane lipid transfer (6); Lipid metabolism > lipid trafficking > endoplasmic reticulum-plastid lipid transfer (27); Lipid metabolism > lipid trafficking > fatty acid export protein (FAX) (4); Lipid metabolism > lipid trafficking > peroxisomal fatty acid transporter (PXA1) (2); Lipid metabolism > lipid trafficking > fatty acid transporter (ABCA) (1)
